Organism: Tripterygium wilfordii
Source: MapMan bin assignment (PLAZA 5.0) (part 1 of 2)

DNA-dependent polymerase (Pol) complexes (38):
TWI09G0163, TWI09G0558, TWI09G0739, TWI15G0020, TWI15G0190, TWI15G1069, TWI18G0137, TWI23G0179, TWI31G0147, TWI31G1060, TWI34G0972, TWI36G0745, TWI38G0736, TWI38G1137, TWI38G1653, TWI38G1715, TWI39G1222, TWI53G0542, TWI53G1753, TWI53G1839, TWI60G0293, TWI60G0610, TWI63G0341, TWI63G0555, TWI63G0903,
TWI63G1180, TWI63G1505, TWI73G0137, TWI73G0828, TWI75G0708, TWI75G1138, TWI75G1460, TWI75G1574, TWI77G0613, TWI79G0904, TWI79G1683, TWI81G0046, TWI81G0978

Polymerase I-dependent transcription (11):
TWI53G0339, TWI23G0436, TWI79G1391, TWI18G0365, TWI36G0396, TWI73G0565, TWI18G1003, TWI31G0331, TWI31G0413, TWI75G0095, TWI79G0535

Polymerase II-dependent transcription (209):
TWI63G1454, TWI34G0010, TWI60G1411, TWI38G1168, TWI18G0246, TWI53G1783, TWI09G0522, TWI12G0605, TWI56G0439, TWI53G1940, TWI75G0836, TWI12G0488, TWI32G1015, TWI60G0708, TWI23G0701, TWI74G1406, TWI79G0628, TWI63G0185, TWI15G0268, TWI09G0135, TWI60G0887, TWI81G0966, TWI39G0778, TWI63G0661, TWI15G1070,
TWI12G1013, TWI31G0577, TWI79G1384, TWI32G0740, TWI09G1026, TWI32G0609, TWI09G1209, TWI32G0412, TWI38G1364, TWI38G1645, TWI38G1154, TWI15G0382, TWI53G1442, TWI63G1431, TWI56G0347, TWI53G1609, TWI53G0651, TWI32G0172, TWI79G0924, TWI09G1277, TWI75G1530, TWI74G1281, TWI63G0464, TWI75G0929, TWI34G0931,
TWI74G1263, TWI75G1171, TWI34G1522, TWI60G0348, TWI53G0967, TWI32G0549, TWI53G1908, TWI09G1628, TWI14G1436, TWI75G0111, TWI63G1781, TWI81G0494, TWI15G0512, TWI34G0112, TWI14G0632, TWI63G0393, TWI23G0649, TWI34G1275, TWI60G0915, TWI60G1521, TWI63G1024, TWI34G0082, TWI63G0274, TWI77G0094, TWI39G0794,
TWI53G1694, TWI75G1602, TWI56G0194, TWI53G0277, TWI09G0349, TWI23G0485, TWI53G1067, TWI36G0523, TWI73G0343, TWI12G0217, TWI36G1443, TWI56G1093, TWI81G0561, TWI36G0336, TWI12G0372, TWI18G1456, TWI53G2001, TWI56G0427, TWI79G0765, TWI36G0546, TWI14G0435, TWI34G0825, TWI53G0683, TWI79G1571, TWI14G1157,
TWI18G0747, TWI60G0851, TWI34G1926, TWI75G1122, TWI18G0717, TWI32G0830, TWI31G1135, TWI53G0360, TWI63G1473, TWI12G0479, TWI74G0839, TWI53G1627, TWI63G0267, TWI38G0549, TWI60G1144, TWI77G0253, TWI36G0725, TWI39G0531, TWI79G0333, TWI77G0498, TWI31G0370, TWI15G1168, TWI38G1276, TWI31G0116, TWI09G0565,
TWI77G0308, TWI77G0419, TWI63G0515, TWI75G0851, TWI59G1348, TWI38G1357, TWI18G1158, TWI74G1533, TWI15G1203, TWI31G0294, TWI63G0430, TWI36G0215, TWI77G0717, TWI36G1129, TWI77G0543, TWI53G1478, TWI59G0279, TWI81G0588, TWI75G0981, TWI53G1185, TWI60G0151, TWI75G1639, TWI53G2065, TWI31G1103, TWI81G0292,
TWI12G1051, TWI18G1141, TWI34G0344, TWI59G0043, TWI12G0380, TWI23G0181, TWI63G0244, TWI15G1061, TWI63G0294, TWI09G1491, TWI60G0749, TWI63G1391, TWI74G0430, TWI63G0575, TWI77G0283, TWI73G0145, TWI75G0827, TWI81G0274, TWI14G0424, TWI74G0610, TWI36G1045, TWI31G1036, TWI77G0614, TWI34G0585, TWI73G1055,
TWI09G0688, TWI79G1302, TWI38G0752, TWI81G0502, TWI59G1340, TWI36G0059, TWI12G0250, TWI53G0036, TWI79G0606, TWI32G1214, TWI09G0794, TWI31G0208, TWI63G0754, TWI77G0284, TWI53G0067, TWI32G0108, TWI32G0543, TWI53G0358, TWI15G0844, TWI31G0247, TWI63G0585, TWI75G1350, TWI12G0933, TWI34G1386, TWI23G0758,
TWI18G0205, TWI79G1324, TWI60G0025, TWI81G0236, TWI18G0619, TWI38G0226, TWI74G0428, TWI60G0494, TWI74G1059

Polymerase III-dependent transcription (25):
TWI32G1203, TWI14G0685, TWI15G0142, TWI34G1862, TWI14G0682, TWI38G1177, TWI79G1707, TWI09G0349, TWI09G1209, TWI34G0344, TWI09G1017, TWI31G0668, TWI79G0317, TWI53G0967, TWI39G1179, TWI75G0052, TWI18G0703, TWI56G0980, TWI60G0137, TWI60G0704, TWI63G1503, TWI36G0443, TWI23G0375, TWI31G0627, TWI59G0781

Transcriptional regulation (2619):
TWI31G0981, TWI38G0258, TWI53G1570, TWI32G0170, TWI39G0247, TWI74G1390, TWI09G1068, TWI60G0568, TWI77G0143, TWI09G0795, TWI75G0557, TWI60G1449, TWI56G0752, TWI53G1884, TWI39G0756, TWI77G0130, TWI75G1668, TWI75G1777, TWI32G1306, TWI53G0815, TWI31G0957, TWI32G0292, TWI74G1542, TWI38G1316, TWI75G1648,
TWI23G1243, TWI77G0974, TWI15G0576, TWI09G0910, TWI74G0929, TWI63G1234, TWI81G0802, TWI09G0871, TWI53G0319, TWI38G2266, TWI36G1362, TWI59G1081, TWI60G1422, TWI18G0551, TWI15G1190, TWI34G0840, TWI63G1303, TWI63G1304, TWI38G1929, TWI63G1510, TWI15G0055, TWI75G1554, TWI38G2228, TWI15G1107, TWI63G0683,
TWI32G0114, TWI73G1295, TWI38G0276, TWI23G0578, TWI32G0282, TWI18G0129, TWI79G1285, TWI75G0651, TWI56G0877, TWI38G0608, TWI38G0644, TWI36G1662, TWI63G1310, TWI74G0326, TWI15G0891, TWI34G0181, TWI23G0350, TWI38G1187, TWI63G0209, TWI75G0682, TWI36G0097, TWI73G0500, TWI32G0618, TWI63G1695, TWI79G1136,
TWI53G1527, TWI56G1150, TWI12G1282, TWI15G0038, TWI14G1219, TWI79G0799, TWI36G1339, TWI36G1621, TWI79G1736, TWI79G0043, TWI23G0879, TWI34G1793, TWI12G0339, TWI36G0708, TWI74G1234, TWI59G0817, TWI23G0308, TWI53G0686, TWI18G0016, TWI56G0089, TWI56G0528, TWI75G1120, TWI74G0907, TWI81G0827, TWI39G1113,
TWI14G0022, TWI56G0998, TWI53G1509, TWI36G0964, TWI74G1264, TWI79G0056, TWI31G0677, TWI39G0392, TWI53G1259, TWI53G1721, TWI36G1421, TWI73G1201, TWI12G0908, TWI36G0872, TWI81G0758, TWI81G0986, TWI18G0243, TWI31G1385, TWI81G0658, TWI23G0296, TWI32G0548, TWI39G0711, TWI39G0303, TWI36G1087, TWI14G1341,
TWI79G0253, TWI73G1151, TWI12G0433, TWI53G1597, TWI63G1633, TWI38G1607, TWI38G0428, TWI63G0793, TWI81G0836, TWI14G0677, TWI14G1191, TWI12G0607, TWI09G0815, TWI73G1024, TWI53G1804, TWI56G0651, TWI74G1274, TWI39G0512, TWI32G0127, TWI09G0908, TWI34G0742, TWI14G0097, TWI81G0368, TWI18G1468, TWI36G0859,
TWI56G0284, TWI77G0532, TWI63G1398, TWI77G0363, TWI63G0617, TWI59G0072, TWI60G0773, TWI74G0938, TWI74G0683, TWI56G0085, TWI34G1453, TWI63G0227, TWI34G0928, TWI39G0568, TWI77G1031, TWI59G0737, TWI18G0248, TWI34G0372, TWI38G2084, TWI53G1835, TWI36G0583, TWI59G0448, TWI18G0233, TWI59G0473, TWI36G1038,
TWI31G0562, TWI34G0775, TWI59G0587, TWI63G0442, TWI60G1511, TWI56G1421, TWI60G0089, TWI23G0579, TWI60G0275, TWI79G0112, TWI60G0178, TWI73G1118, TWI38G0480, TWI34G1719, TWI12G0712, TWI53G0606, TWI73G1059, TWI60G0551, TWI38G2078, TWI34G0764, TWI63G1070, TWI36G0486, TWI60G1582, TWI53G1965, TWI38G1617,
TWI53G1429, TWI09G0054, TWI38G0432, TWI12G1057, TWI39G0981, TWI14G0957, TWI32G0800, TWI38G2187, TWI73G1086, TWI18G0869, TWI60G0935, TWI34G0880, TWI79G0298, TWI74G0100, TWI60G1070, TWI60G0084, TWI32G1287, TWI56G0646, TWI14G1072, TWI12G1008, TWI77G0222, TWI39G0156, TWI60G1010, TWI59G0378, TWI34G1224,
TWI18G1382, TWI12G0986, TWI15G1024, TWI39G0240, TWI73G0323, TWI14G0769, TWI32G0022, TWI18G1188, TWI14G0243, TWI75G0135, TWI63G1710, TWI32G1238, TWI63G0985, TWI12G1062, TWI79G1554, TWI63G1319, TWI34G0486, TWI31G0405, TWI60G0594, TWI34G1853, TWI34G0621, TWI12G0935, TWI79G0165, TWI63G1363, TWI23G1259,
TWI53G1837, TWI59G0883, TWI60G0963, TWI15G0848, TWI09G0428, TWI15G0035, TWI36G1467, TWI75G1850, TWI59G0111, TWI73G1148, TWI53G1172, TWI60G1535, TWI38G0507, TWI15G1115, TWI75G1295, TWI60G0044, TWI56G0346, TWI63G0747, TWI75G0118, TWI14G0387, TWI60G0505, TWI79G1613, TWI38G1347, TWI34G1359, TWI36G0555,
TWI38G1761, TWI34G0713, TWI53G0618, TWI60G1499, TWI39G0606, TWI38G1932, TWI79G1686, TWI56G1493, TWI79G1296, TWI23G0645, TWI81G0254, TWI31G0661, TWI75G1434, TWI09G0396, TWI32G1310, TWI34G1531, TWI79G0097, TWI23G0561, TWI81G0093, TWI15G0040, TWI12G0341, TWI38G2358, TWI75G1851, TWI73G0832, TWI14G1245,
TWI09G1630, TWI31G0400, TWI79G1351, TWI59G0060, TWI59G0325, TWI75G0627, TWI56G0656, TWI63G0964, TWI18G0724, TWI14G0860, TWI73G1100, TWI38G0833, TWI77G0625, TWI79G1283, TWI59G1025, TWI79G1010, TWI31G0955, TWI34G0506, TWI53G1968, TWI09G0602, TWI75G1597, TWI31G1277, TWI14G0763, TWI60G0261, TWI36G0741,
TWI59G1432, TWI09G1110, TWI63G1077, TWI31G0878, TWI38G1050, TWI75G1887, TWI32G0084, TWI53G0115, TWI36G0369, TWI59G1320, TWI34G0505, TWI34G1388, TWI53G1823, TWI75G0998, TWI79G1489, TWI53G1991, TWI60G0759, TWI14G1295, TWI18G0144, TWI34G0800, TWI75G1381, TWI53G0868, TWI73G0753, TWI15G0120, TWI18G1465,
TWI14G1394, TWI09G0326, TWI09G0460, TWI59G0364, TWI31G1386, TWI38G1375, TWI39G0877, TWI34G1451, TWI14G1365, TWI81G1027, TWI38G1369, TWI38G0440, TWI39G0545, TWI12G0921, TWI53G1440, TWI36G0181, TWI38G2130, TWI31G1223, TWI31G0414, TWI14G0537, TWI79G1533, TWI75G0490, TWI74G1186, TWI18G0887, TWI77G0809,
TWI53G1377, TWI63G0434, TWI53G0630, TWI18G0222, TWI15G0998, TWI79G0088, TWI73G0315, TWI34G1480, TWI75G0509, TWI15G0328, TWI81G0309, TWI53G0890, TWI77G0034, TWI38G0497, TWI31G1294, TWI39G0909, TWI12G0090, TWI18G1330, TWI39G0684, TWI75G1702, TWI14G0394, TWI31G0234, TWI74G1469, TWI12G0863, TWI74G0808,
TWI74G0644, TWI74G1277, TWI38G1443, TWI74G0627, TWI32G0251, TWI63G0281, TWI60G1502, TWI60G1530, TWI36G1120, TWI12G1439, TWI74G1403, TWI31G0665, TWI34G0867, TWI79G0856, TWI34G0442, TWI79G1097, TWI34G1589, TWI77G0160, TWI60G0733, TWI36G0776, TWI34G1718, TWI81G0240, TWI36G1532, TWI15G0810, TWI56G0105,
TWI63G0790, TWI15G0966, TWI79G1452, TWI81G0822, TWI63G1356, TWI23G0189, TWI14G0408, TWI81G0531, TWI73G0161, TWI60G0049, TWI34G1110, TWI15G1212, TWI09G0262, TWI59G1376, TWI53G0742, TWI31G0307, TWI53G2059, TWI74G0311, TWI36G1693, TWI23G0478, TWI53G0184, TWI73G0684, TWI79G0962, TWI75G0886, TWI38G0688,
TWI32G0369, TWI75G1271, TWI18G0115, TWI39G0880, TWI15G0281, TWI81G0370, TWI74G0796, TWI75G0447, TWI53G0671, TWI39G0363, TWI59G1274, TWI73G0857, TWI74G0132, TWI81G0644, TWI59G0138, TWI38G0587, TWI60G1397, TWI74G1256, TWI63G1472, TWI31G0341, TWI23G0965, TWI75G1650, TWI63G1038, TWI32G0713, TWI23G0260,
TWI60G1003, TWI38G0238, TWI31G0949, TWI34G0447, TWI77G0738, TWI79G1350, TWI75G0649, TWI34G1942, TWI23G1035, TWI53G0200, TWI59G1193, TWI14G0510, TWI60G0728, TWI59G0393, TWI09G1037, TWI36G0821, TWI74G0536, TWI12G0836, TWI59G1306, TWI60G1447, TWI63G1519, TWI32G0384, TWI56G1277, TWI79G0074, TWI59G0410,
TWI81G1020, TWI74G0942, TWI14G0426, TWI23G0265, TWI32G0647, TWI39G0374, TWI59G1069, TWI75G0957, TWI79G0261, TWI31G1013, TWI14G1214, TWI79G1207, TWI36G1163, TWI39G1207, TWI73G0371, TWI75G1752, TWI53G1882, TWI23G0382, TWI75G1206, TWI60G1212, TWI12G0628, TWI36G1423, TWI32G0193, TWI74G1156, TWI53G0839,
TWI75G1242, TWI73G0958, TWI60G0656, TWI74G0663, TWI59G1207, TWI12G0379, TWI31G1483, TWI59G0273, TWI36G0157, TWI81G0830, TWI15G0660, TWI14G1445, TWI18G1368, TWI23G0261, TWI36G0464, TWI18G0834, TWI34G1948, TWI60G0740, TWI38G2373, TWI77G0053, TWI73G1051, TWI77G0745, TWI23G1031, TWI39G0460, TWI23G1204,
TWI14G1013, TWI34G0380, TWI74G1115, TWI75G0037, TWI77G0903, TWI73G0746, TWI18G1287, TWI09G0061, TWI38G1848, TWI59G1310, TWI38G1773, TWI14G0855, TWI74G0192, TWI23G0793, TWI18G1400, TWI38G0842, TWI12G1301, TWI39G0997, TWI73G0928, TWI23G0117, TWI23G0171, TWI38G1262, TWI14G0086, TWI60G0466, TWI56G0532,
TWI23G0787, TWI59G1162, TWI12G0682, TWI60G1075, TWI34G0164, TWI74G0199, TWI81G0047, TWI60G0499, TWI12G0779, TWI59G0397, TWI59G0159, TWI53G0031, TWI73G0866, TWI39G0600, TWI36G0010, TWI73G0459, TWI53G0654, TWI34G0526, TWI73G1232, TWI74G0709, TWI14G0185, TWI14G0899, TWI32G0276, TWI31G0261, TWI23G0098,
TWI23G0962, TWI12G0722, TWI36G0362, TWI36G0482, TWI15G0446, TWI31G0420, TWI36G0407, TWI77G0213, TWI38G1074, TWI09G1289, TWI15G0595, TWI34G1049, TWI75G1647, TWI14G0630, TWI75G1680, TWI14G1203, TWI34G1976, TWI18G0153, TWI59G0896, TWI34G0886, TWI74G0488, TWI63G0182, TWI56G1246, TWI14G0545, TWI32G0527,
TWI63G1041, TWI31G1095, TWI79G0775, TWI32G0746, TWI56G0944, TWI56G1301, TWI39G0748, TWI75G0905, TWI75G1376, TWI09G0930, TWI36G1644, TWI39G0259, TWI38G0968, TWI18G0612, TWI38G1028, TWI75G0479, TWI56G1017, TWI59G0482, TWI15G0875, TWI59G0316, TWI14G1059, TWI77G0218, TWI59G0573, TWI59G1237, TWI18G0499,
TWI36G1271, TWI38G0039, TWI14G1354, TWI38G2289, TWI77G0980, TWI32G0755, TWI79G1139, TWI34G1404, TWI15G0181, TWI74G0615, TWI15G0585, TWI34G1663, TWI32G1249, TWI73G0387, TWI36G0591, TWI14G0270, TWI60G0210, TWI74G1622, TWI09G0426, TWI59G1007, TWI12G0097, TWI32G0668, TWI15G1095, TWI39G1259, TWI75G1116,
TWI14G1251, TWI38G2201, TWI53G1234, TWI75G0328, TWI75G1052, TWI60G1306, TWI15G0327, TWI36G1193, TWI79G0782, TWI59G0400, TWI34G0613, TWI56G0180, TWI32G1094, TWI14G1039, TWI39G0205, TWI56G0186, TWI74G0858, TWI38G0687, TWI38G0278, TWI34G1415, TWI34G0988, TWI56G0174, TWI32G0263, TWI59G1150, TWI09G0381,
TWI56G0965, TWI32G1254, TWI56G1481, TWI31G0345, TWI60G0400, TWI60G1628, TWI56G0397, TWI53G1331, TWI09G0309, TWI77G0997, TWI75G1771, TWI14G0568, TWI77G0459, TWI38G0130, TWI23G1207, TWI31G0355, TWI38G0348, TWI59G0684, TWI63G1804, TWI53G0380, TWI39G0068, TWI36G1270, TWI74G1081, TWI56G0713, TWI60G1025,
TWI38G2152, TWI36G0227, TWI15G1045, TWI53G1423, TWI31G0074, TWI56G1212, TWI38G0275, TWI53G0414, TWI73G0589, TWI74G0238, TWI38G1405, TWI63G1740, TWI60G0477, TWI31G1436, TWI12G0931, TWI15G1242, TWI53G0543, TWI15G0045, TWI23G1037, TWI38G1481, TWI60G1365, TWI60G1052, TWI14G1211, TWI75G0762, TWI60G0483,
TWI14G0914, TWI63G0044, TWI74G0280, TWI75G0640, TWI38G2043, TWI39G0131, TWI73G0851, TWI81G0374, TWI38G0760, TWI39G1008, TWI09G0950, TWI56G1354, TWI15G0482, TWI79G1481, TWI31G1001, TWI56G0433, TWI53G2134, TWI53G0465, TWI60G1616, TWI73G0677, TWI31G1093, TWI60G0470, TWI59G1356, TWI39G0291, TWI18G0543,
TWI09G0905, TWI09G1411, TWI09G1620, TWI18G0965, TWI53G1351, TWI36G1059, TWI31G1469, TWI31G0505, TWI36G1459, TWI34G1325, TWI09G1597, TWI73G1184, TWI12G1181, TWI34G1180, TWI53G2091, TWI36G0394, TWI53G0631, TWI53G2086, TWI12G0164, TWI73G0382, TWI09G1067, TWI09G1341, TWI34G2012, TWI73G1083, TWI32G0214,
TWI53G1225, TWI77G0918, TWI18G0106, TWI38G2068, TWI53G0343, TWI75G0126, TWI12G0038, TWI39G0162, TWI14G0049, TWI36G1746, TWI12G0567, TWI09G0070, TWI73G0173, TWI75G0034, TWI34G1551, TWI53G0364, TWI32G1298, TWI36G0049, TWI38G0327, TWI36G0249, TWI81G0237, TWI60G1386, TWI14G1120, TWI73G0399, TWI81G0182,
TWI39G0609, TWI75G0980, TWI59G0773, TWI56G0810, TWI81G0935, TWI14G0853, TWI31G0786, TWI34G0065, TWI31G0428, TWI79G0465, TWI74G1582, TWI53G1154, TWI53G1926, TWI77G0193, TWI36G1458, TWI53G1604, TWI32G0077, TWI14G0020, TWI15G0775, TWI32G0498, TWI81G1065, TWI15G1102, TWI23G0720, TWI18G1223, TWI73G0587,
TWI38G0107, TWI39G0145, TWI34G0349, TWI34G1239, TWI73G0720, TWI56G1495, TWI63G0034, TWI59G1134, TWI60G0001, TWI38G0250, TWI23G0083, TWI73G0412, TWI38G1117, TWI74G1454, TWI36G1527, TWI75G0154, TWI59G0645, TWI73G0544, TWI23G0696, TWI60G1722, TWI56G0847, TWI31G0873, TWI34G0182, TWI74G0666, TWI74G1058,
TWI77G0085, TWI73G1143, TWI60G1467, TWI60G1538, TWI32G0911, TWI79G1780, TWI56G1389, TWI15G0283, TWI34G1288, TWI12G0665, TWI38G1554, TWI39G1025, TWI23G0643, TWI53G1503, TWI32G0931, TWI12G1026, TWI34G1427, TWI60G1387, TWI73G0002, TWI73G0075, TWI12G0308, TWI14G1038, TWI79G1741, TWI14G0710, TWI59G1084,
TWI23G0692, TWI12G1475, TWI75G1250, TWI14G0269, TWI60G0159, TWI09G1147, TWI73G0880, TWI74G1093, TWI75G1719, TWI36G1105, TWI75G0751, TWI38G1099, TWI38G2139, TWI36G0988, TWI12G0455, TWI31G0394, TWI53G1161, TWI63G0121, TWI81G0921, TWI74G0472, TWI31G1330, TWI60G1326, TWI36G1033, TWI34G1964, TWI81G0991,
TWI14G1329, TWI36G0943, TWI39G0384, TWI38G0949, TWI31G0047, TWI32G0021, TWI79G1013, TWI81G0845, TWI75G0278, TWI12G0876, TWI53G0673, TWI09G1553, TWI39G0715, TWI18G1033, TWI34G0716, TWI81G0927, TWI36G1300, TWI59G1304, TWI38G1430, TWI18G0614, TWI63G1580, TWI38G2006, TWI32G0888, TWI60G1239, TWI53G1037,
TWI59G0036, TWI73G1175, TWI73G0309, TWI60G0086, TWI18G0553, TWI23G1302, TWI32G0685, TWI74G0451, TWI59G0023, TWI38G0288, TWI23G0473, TWI32G0288, TWI79G0200, TWI14G0798, TWI60G0046, TWI38G2260, TWI38G0413, TWI34G0253, TWI63G0744, TWI81G0595, TWI75G1823, TWI12G0655, TWI12G0714, TWI63G1838, TWI09G0493,
TWI59G0811, TWI32G0147, TWI59G0802, TWI09G1505, TWI79G0777, TWI77G0264, TWI23G0075, TWI18G0480, TWI53G0526, TWI36G0962, TWI75G0722, TWI63G1846, TWI18G0981, TWI77G0811, TWI38G1383, TWI38G1780, TWI12G1419, TWI60G0090, TWI79G0102, TWI81G0023, TWI31G0585, TWI39G0036, TWI59G1249, TWI09G1184, TWI39G0407,
TWI32G0429, TWI81G1073, TWI09G0736, TWI36G1631, TWI15G0459, TWI14G0680, TWI36G1612, TWI73G0124, TWI53G1488, TWI15G0108, TWI79G0590, TWI15G0884, TWI09G0079, TWI74G1489, TWI60G1268, TWI77G0649, TWI60G1669, TWI63G1026, TWI63G0296, TWI59G1086, TWI75G1038, TWI63G0798, TWI53G1136, TWI32G0116, TWI75G1407,
TWI12G0473, TWI09G0659, TWI14G0626, TWI14G1280, TWI59G0065, TWI36G0573, TWI73G0003, TWI09G1309, TWI63G0975, TWI31G1064, TWI59G0547, TWI56G0132, TWI75G0388, TWI53G1841, TWI77G0327, TWI36G1562, TWI53G0101, TWI75G0759, TWI74G0377, TWI23G0807, TWI14G0511, TWI39G0528, TWI73G0953, TWI81G0814, TWI63G0774,
TWI32G0693, TWI53G0690, TWI38G0114, TWI31G0392, TWI36G0956, TWI60G1129, TWI14G0335, TWI38G0265, TWI79G0666, TWI63G0961, TWI39G0802, TWI09G0680, TWI34G0671, TWI53G1389, TWI38G0070, TWI23G0929, TWI12G0390, TWI12G1459, TWI09G0926, TWI15G0263, TWI81G0528, TWI60G1648, TWI09G0479, TWI79G0356, TWI74G0282,
TWI63G1751, TWI59G0022, TWI34G1130, TWI18G0525, TWI56G1189, TWI15G1002, TWI73G0592, TWI74G1594, TWI79G0990, TWI79G0390, TWI63G1340, TWI53G1017, TWI74G0624, TWI60G0544, TWI53G2141, TWI81G0296, TWI14G0450, TWI75G1001, TWI12G1078, TWI36G1528, TWI59G1126, TWI53G2092, TWI53G2007, TWI09G0644, TWI15G0105,
TWI12G1319, TWI73G0186, TWI63G0390, TWI73G0113, TWI36G0079, TWI73G0654, TWI39G0590, TWI59G0050, TWI59G0427, TWI74G0764, TWI09G1186, TWI32G1009, TWI09G1321, TWI73G0843, TWI15G1149, TWI15G0365, TWI53G1094, TWI74G1352, TWI59G0954, TWI77G0943, TWI75G1102, TWI74G0015, TWI63G1489, TWI39G0113, TWI63G0690,
TWI15G1013, TWI31G0018, TWI34G0720, TWI63G0792, TWI34G0143, TWI38G2217, TWI12G1011, TWI77G0751, TWI18G0203, TWI74G0612, TWI75G1509, TWI12G0293, TWI36G1108, TWI73G0286, TWI15G0461, TWI09G1240, TWI12G0681, TWI59G1169, TWI12G0696, TWI18G1204, TWI15G0285, TWI09G1087, TWI77G0641, TWI15G1091, TWI60G0835,
TWI63G0156, TWI59G0908, TWI53G0436, TWI77G0291, TWI73G0122, TWI60G0938, TWI09G1501, TWI74G0443, TWI23G1054, TWI59G1204, TWI56G0981, TWI53G1775, TWI53G1955, TWI73G0641, TWI32G0107, TWI23G0032, TWI32G0599, TWI81G0853, TWI36G1366, TWI59G1003, TWI75G1538, TWI60G0955, TWI53G1571, TWI15G0030, TWI75G1175,
TWI14G0074, TWI23G1087, TWI59G0983, TWI15G1245, TWI12G0086, TWI77G0499, TWI23G0406, TWI09G0622, TWI60G0337, TWI60G0411, TWI53G0256, TWI38G1085, TWI18G0572, TWI15G0082, TWI12G0634, TWI34G0912, TWI18G1176, TWI36G0342, TWI79G0732, TWI56G0922, TWI15G1085, TWI75G0825, TWI32G0073, TWI56G1122, TWI09G0696,
TWI23G0690, TWI63G1556, TWI53G0330, TWI56G0804, TWI63G1362, TWI74G0760, TWI34G1179, TWI34G1692, TWI60G1014, TWI53G0612, TWI59G0365, TWI63G1118, TWI53G1656, TWI09G0377, TWI09G1307, TWI36G1169, TWI59G0975, TWI53G1081, TWI36G1665, TWI81G0624, TWI60G1384, TWI38G1689, TWI53G0485, TWI38G1565, TWI31G0246

MapMan bin: RNA biosynthesis
Identifier: 15
Child terms with annotated genes: RNA biosynthesis > DNA-dependent RNA polymerase (Pol) complexes (38); RNA biosynthesis > RNA polymerase I-dependent transcription (11); RNA biosynthesis > RNA polymerase II-dependent transcription (209); RNA biosynthesis > RNA polymerase III-dependent transcription (25); RNA biosynthesis > transcriptional regulation (2619); RNA biosynthesis > organelle machinery (88)
